Molybdopterin biosynthesis in Nocardioides humilatus

Class: Cofactor biosynthesis. Proteins placed by automatic annotation (unreviewed entries).

Member: molybdopterin molybdotransferase (EC 2.10.1.1). Genes: F0U44_08025 (A0A5B1LDT1), F0U44_13070 (A0A5B1LG93)
  adenylyl-molybdopterin + molybdate = Mo-molybdopterin + AMP + H(+) [RHEA:35047]
Member: GTP 3',8-cyclase (EC 4.1.99.22). Genes: moaA (F0U44_19395, A0A5B1L580)
  GTP + AH2 + S-adenosyl-L-methionine = (8S)-3',8-cyclo-7,8-dihydroguanosine 5'-triphosphate + 5'-deoxyadenosine + L-methionine + A + H(+) [RHEA:49576]
Member: cyclic pyranopterin monophosphate synthase (EC 4.6.1.17). Genes: moaC (F0U44_13065, A0A5B1LFE3)
  (8S)-3',8-cyclo-7,8-dihydroguanosine 5'-triphosphate = cyclic pyranopterin phosphate + diphosphate [RHEA:49580]
Other members. Genes: F0U44_13060 (A0A5B1LFC6)
